Cobalamin transport and metabolism - Streptomyces fradiae
KEGG pathway sfb04980
Organism: Streptomyces fradiae (Prokaryotes > Bacteria > Actinomycetota > Streptomyces)
The steps and any description are KEGG's general ones. This genome's genes are matched to them by orthology.
Only part of this genome's gene assignments is listed here.
Class: Organismal Systems > Digestive system

## Interactions and regulation (reference wiring, genes placed by orthology)
Key: -> activation, -| inhibition, => induced expression, =| repressed expression, --- binding, -+- dissociation, ..> indirect effect, -/- lost interaction, ... state change.
CP974_21480 [MMAB] -> Cob(II)alamin (binding/association)
Cobamide coenzyme --- meaB

## Genes
metH (CP974_04645): methionine synthase [K00548; EC 2.1.1.13]
CP974_21480: cob(I)yrinic acid a,c-diamide adenosyltransferase [K00798; EC 2.5.1.17]
meaB (CP974_21560): GTPase [K07588; EC 3.6.5.-]
